Organism: Roseimicrobium gellanilyticum. Proteins placed by automatic annotation (unreviewed entries).

Other members. Genes: DES53_101383 (A0A366HTH1)

Pathway: osmoregulated periplasmic glucan (OPG) biosynthesis (glycan metabolism) in Roseimicrobium gellanilyticum.
